# DNA replication - Limosilactobacillus mucosae
KEGG pathway lmu03030
Organism: Limosilactobacillus mucosae (Prokaryotes > Bacteria > Bacilli > Limosilactobacillus)
Projected from a reference pathway through KEGG orthologs, so not all of it need apply to this organism.
Class: Genetic Information Processing > Replication and repair

## Genes
- LBLM1_09040: DNA polymerase III subunit alpha [K02342; EC 2.7.7.7]
- LBLM1_11275: hypothetical protein [K02342; EC 2.7.7.7]
- dnaE (LBLM1_06715): DNA polymerase III DnaE [K02337; EC 2.7.7.7]
- LBLM1_11370: DNA polymerase III [K02337; EC 2.7.7.7]
- polC (LBLM1_07200): DNA polymerase III PolC [K03763; EC 2.7.7.7]
- LBLM1_09500: DNA polymerase III subunit gamma/tau [K02343; EC 2.7.7.7]
- LBLM1_09470: DNA polymerase III subunit delta' [K02341; EC 2.7.7.7]
- LBLM1_07725: DNA polymerase III subunit delta [K02340; EC 2.7.7.7]
- LBLM1_10825: DNA polymerase III subunit beta [K02338; EC 2.7.7.7]
- LBLM1_10775: DNA helicase [K02314; EC 5.6.2.3]
- LBLM1_06865: hypothetical protein [K02316; EC 2.7.7.101]
- LBLM1_11395: DNA primase [K02316; EC 2.7.7.101]
- LBLM1_02875: single-stranded DNA-binding protein [K03111]
- LBLM1_06575: ribonuclease HI [K03469; EC 3.1.26.4]
- LBLM1_07300: RNase HI [K03469; EC 3.1.26.4]
- LBLM1_04520: ribonuclease HII [K03470; EC 3.1.26.4]
- LBLM1_02730: DNA polymerase I [K02335; EC 2.7.7.7]
- ligA (LBLM1_01705): NAD-dependent DNA ligase LigA [K01972; EC 6.5.1.2]
